Amino acid metabolism > degradation > branched-chain amino acid > branched-chain aminotransferase (BCAT)
Utricularia gibba, MapMan bin assignment (PLAZA 5.0)

Identifier: 4.2.7.1
Parent bin: Amino acid metabolism > degradation > branched-chain amino acid

Genes assigned to this bin (3):
- unitig_748.g8381
- unitig_736.g22612
- unitig_899.g14593
